Organism: Coffea canephora
Source: MapMan bin assignment (PLAZA 5.0)

Genes assigned to this bin (3):
- Cc07_g01010
- Cc07_g13590
- Cc11_g08290

MapMan bin: Phytohormone action > gibberellin > perception and signal transduction > signal transducer (DELLA)
Identifier: 11.6.2.2
Parent bin: Phytohormone action > gibberellin > perception and signal transduction
